Organism: Arabidopsis thaliana
Source: MapMan bin assignment (MapMan store resource 532)

Genes assigned to this bin (1):
- AT4G37830 (cytochrome c oxidase-like protein)

MapMan bin: Cellular respiration > oxidative phosphorylation > cytochrome c oxidase complex > core components > component COX6a
Identifier: 2.4.5.1.6
Parent bin: Cellular respiration > oxidative phosphorylation > cytochrome c oxidase complex > core components
